A KEGG organism pathway
Organism: Carlito syrichta (Philippine tarsier) (Eukaryotes > Animals > Mammals > Primates)
Derived from the reference map by orthology, which does not show that the pathway is active here.

Interactions and regulation (reference wiring, genes placed by orthology):
  Retinoate/9-cis-Retinoic acid has lost its interaction with the complex of RARB + RXRA/RXRB/RXRG.
  The complex of RASSF1 + RASSF5 has lost its interaction with STK4.
  103259932 [CDKN2A] has lost its interaction with the complex of CDK4/103276439 [CDK6] + CCND1.
  The complex of CDK4/103276439 [CDK6] + CCND1 phosphorylates RB1.
  KRAS activates RASSF1, PIK3CD group (PIK3CD, PIK3CA, PIK3CB, PIK3R1, PIK3R3) and BRAF/RAF1/ARAF.
  RASSF1 binds RASSF5.
  RASSF1 has lost its interaction with CCND1.
  PIK3CD group activates Phosphatidylinositol-3,4,5-trisphosphate.
  Phosphatidylinositol-3,4,5-trisphosphate activates AKT1/AKT2/103254239 [AKT] and PDPK1.
  PDPK1 activates AKT1/AKT2/103254239 [AKT] by phosphorylation.
  AKT1/AKT2/103254239 [AKT] inhibits CASP9 and FOXO3 by phosphorylation.
  BRAF/RAF1/ARAF activates MAP2K1/103251709 [MAP2K2] by phosphorylation.
  MAP2K1/103251709 [MAP2K2] activates MAPK1/MAPK3 by phosphorylation.
  MAPK1/MAPK3 induces expression of CCND1.
  E2F1/E2F2/E2F3 dissociates from RB1.
  EGF activates EGFR and ERBB2.
  ERBB2 activates GRB2 and PIK3CD/PIK3CA/PIK3CB.
  ERBB2 activates PLCG1/PLCG2 by phosphorylation.
  GRB2 activates SOS1/SOS2.
  SOS1/SOS2 activates HRAS/KRAS/NRAS.
  HRAS/KRAS/NRAS activates BRAF/RAF1/ARAF.
  PLCG1/PLCG2 activates Calcium cation and Diacylglycerol.
  Diacylglycerol activates PRKCA/PRKCB/PRKCG.
  PRKCA/PRKCB/PRKCG activates BRAF/RAF1/ARAF.
  Calcium cation activates PRKCA/PRKCB/PRKCG.
  PIK3CD/PIK3CA/PIK3CB activates Phosphatidylinositol-3,4,5-trisphosphate.
  EGFR activates GRB2 and PIK3CD/PIK3CA/PIK3CB.
  EGFR activates PLCG1/PLCG2 by phosphorylation.
  HGF activates MET.
  MET activates GRB2 and PIK3CD/PIK3CA/PIK3CB.
  TP53 has lost its interaction with CDKN1A, 103266579 [GADD45], BAX, BAK1, DDB2 and POLK.
  EML4/ALK activates PIK3CD/PIK3CA/PIK3CB.
  EML4/ALK indirectly activates HRAS/KRAS/NRAS.
  KIF5C group (KIF5C, KIF5A, KIF5B, RET) is linked to HRAS/KRAS/NRAS (relation type not given).

Genes:
  PIK3CD (103251553): phosphatidylinositol 4,5-bisphosphate 3-kinase catalytic subunit delta isoform isoform X1 [K00922; EC 2.7.1.153]
  PIK3CA (103266233): phosphatidylinositol 4,5-bisphosphate 3-kinase catalytic subunit alpha isoform [K00922; EC 2.7.1.153]
  PIK3CB (103276054): phosphatidylinositol 4,5-bisphosphate 3-kinase catalytic subunit beta isoform isoform X2 [K00922; EC 2.7.1.153]
  PLCG1 (103262907): 1-phosphatidylinositol 4,5-bisphosphate phosphodiesterase gamma-1 isoform X1 [K01116; EC 3.1.4.11]
  FHIT (103268847): bis(5'-adenosyl)-triphosphatase [K01522; EC 3.6.1.29]
  CDK4 (103264423): cyclin-dependent kinase 4 [K02089; EC 2.7.11.22]
  103276439: cyclin-dependent kinase 6 [K02091; EC 2.7.11.22]
  BAX (103256231): apoptosis regulator BAX isoform X1 [K02159]
  PIK3R1 (103262537): phosphatidylinositol 3-kinase regulatory subunit alpha isoform X2 [K02649]
  PIK3R3 (103272136): phosphatidylinositol 3-kinase regulatory subunit gamma isoform X2 [K02649]
  PRKCA (103269994): protein kinase C alpha type [K02677; EC 2.7.11.13]
  HRAS (103250130): GTPase HRas isoform X1 [K02833]
  SOS1 (103270607): son of sevenless homolog 1 isoform X1 [K03099]
  SOS2 (103276422): son of sevenless homolog 2 isoform X2 [K03099]
  POLK (103253831): DNA polymerase kappa [K03511; EC 2.7.7.7]
  EGF (103267942): LOW QUALITY PROTEIN: pro-epidermal growth factor [K04357]
  EGFR (103268107): epidermal growth factor receptor [K04361; EC 2.7.10.1]
  GRB2 (103275922): growth factor receptor-bound protein 2 isoform X1 [K04364]
  BRAF (103271179): serine/threonine-protein kinase B-raf [K04365; EC 2.7.11.1]
  RAF1 (103263745): RAF proto-oncogene serine/threonine-protein kinase isoform X3 [K04366; EC 2.7.11.1]
  MAP2K1 (103277453): dual specificity mitogen-activated protein kinase kinase 1 [K04368; EC 2.7.12.2]
  103251709: dual specificity mitogen-activated protein kinase kinase 2 [K04369; EC 2.7.12.2]
  MAPK1 (103265435): mitogen-activated protein kinase 1 isoform X1 [K04371; EC 2.7.11.24]
  MAPK3 (103274188): mitogen-activated protein kinase 3 [K04371; EC 2.7.11.24]
  CASP9 (103260483): caspase-9 [K04399; EC 3.4.22.62]
  103266579: growth arrest and DNA damage-inducible protein GADD45 alpha-like [K04402]
  STK4 (103269340): serine/threonine-protein kinase 4 [K04411]
  TP53 (103264637): cellular tumor antigen p53 [K04451]
  103254239: RAC-gamma serine/threonine-protein kinase [K04456; EC 2.7.11.1]
  AKT1 (103257728): LOW QUALITY PROTEIN: RAC-alpha serine/threonine-protein kinase [K04456; EC 2.7.11.1]
  AKT2 (103263958): RAC-beta serine/threonine-protein kinase [K04456; EC 2.7.11.1]
  CCND1 (103252197): G1/S-specific cyclin-D1 [K04503]
  STAT3 (103267743): LOW QUALITY PROTEIN: signal transducer and activator of transcription 3 [K04692]
  103273032: signal transducer and activator of transcription 3 [K04692]
  103277171: LOW QUALITY PROTEIN: signal transducer and activator of transcription 3-like [K04692]
  ERBB2 (103251030): receptor tyrosine-protein kinase erbB-2 [K05083; EC 2.7.10.1]
  MET (103268739): hepatocyte growth factor receptor isoform X2 [K05099; EC 2.7.10.1]
  ALK (103258328): ALK tyrosine kinase receptor [K05119; EC 2.7.10.1]
  RET (103268658): proto-oncogene tyrosine-protein kinase receptor Ret [K05126; EC 2.7.10.1]
  HGF (103249922): hepatocyte growth factor isoform X1 [K05460]
  PLCG2 (103267377): 1-phosphatidylinositol 4,5-bisphosphate phosphodiesterase gamma-2 [K05859; EC 3.1.4.11]
  PDPK1 (103265584): 3-phosphoinositide-dependent protein kinase 1 [K06276; EC 2.7.11.1]
  RB1 (103259274): retinoblastoma-associated protein [K06618]
  E2F3 (103260979): transcription factor E2F3 [K06620]
  103259932: cyclin-dependent kinase inhibitor 2A [K06621]
  CDKN1A (103266974): cyclin-dependent kinase inhibitor 1 [K06625]
  KRAS (103263630): GTPase KRas isoform X2 [K07827]
  NRAS (103259236): GTPase NRas [K07828]
  RASSF5 (103257997): Ras association domain-containing protein 5 [K08015]
  RXRA (103256225): retinoic acid receptor RXR-alpha [K08524]
  RXRB (103262656): retinoic acid receptor RXR-beta isoform X2 [K08525]
  RXRG (103273644): retinoic acid receptor RXR-gamma isoform X1 [K08526]
  RARB (103261664): retinoic acid receptor beta isoform X1 [K08528]
  ARAF (103270865): serine/threonine-protein kinase A-Raf isoform X1 [K08845; EC 2.7.11.1]
  E2F2 (103264171): transcription factor E2F2 [K09389]
  FOXO3 (103265323): forkhead box protein O3 [K09408]
  RASSF1 (103255455): Ras association domain-containing protein 1 [K09850]
  DDB2 (103261208): DNA damage-binding protein 2 isoform X1 [K10140]
  KIF5C (103256923): kinesin heavy chain isoform X1 [K10396; EC 5.6.1.3]
  KIF5A (103263163): kinesin heavy chain isoform X1 [K10396; EC 5.6.1.3]
  KIF5B (103266619): kinesin-1 heavy chain [K10396; EC 5.6.1.3]
  103277170: signal transducer and activator of transcription 5A [K11223]
  103276756: signal transducer and activator of transcription 5B isoform X1 [K11224]
  BAK1 (103262464): bcl-2 homologous antagonist/killer [K14021]
  EML4 (103273443): echinoderm microtubule-associated protein-like 4 isoform X1 [K15420]
  E2F1 (103253965): transcription factor E2F1 [K17454]
  PRKCB (103251444): protein kinase C beta type isoform X1 [K19662; EC 2.7.11.13]
  PRKCG (103276479): protein kinase C gamma type [K19663; EC 2.7.11.13]

This pathway is Non-small cell lung cancer - Carlito syrichta (Philippine tarsier).
KEGG pathway csyr05223
Class: Human Diseases > Cancer: specific types
